A KEGG organism pathway
Organism: Herpailurus yagouaroundi (jaguarundi) (Eukaryotes > Animals > Mammals > Carnivora)
Projected from a reference pathway through KEGG orthologs, so not all of it need apply to this organism.

Interactions and regulation (reference wiring, genes placed by orthology)
- Ethanol inhibits GRIN1 group (GRIN1, GRIN2A, GRIN2B, GRIN2C, GRIN2D, GRIN3A, GRIN3B).
- HDAC1 group (HDAC1, HDAC2, HDAC3, HDAC4, HDAC5, HDAC6, HDAC7, HDAC8, HDAC9, HDAC10, HDAC11) binds the complex of MACROH2A1 group (MACROH2A1, H2AC25, H2AZ2, H2AZ1, H2AX, MACROH2A2, H2AJ, 121020327 [H2A], 121020363 [H2A], 121020364 [H2A], 121020365 [H2A], 121020369 [H2A], 121020437 [H2A], 121020516 [H2A], 121021016 [H2A], 121021019 [H2A], 121024218 [H2A], 121024735 [H2A], 121025143 [H2A], 121037735 [H2A]) + H2BK1 group (H2BK1, 121016699 [H2B], 121020328 [H2B], 121020329 [H2B], 121020330 [H2B], 121020331 [H2B], 121020367 [H2B], 121020368 [H2B], 121020970 [H2B], 121021020 [H2B], 121041458 [H2B]).
- HAT1 binds the complex of 121020332 [H4]/121024383 [H4] + H3-3A group (H3-3A, H3-4, H3-3B, H3C10, 121020334 [H3], 121020362 [H3], 121020436 [H3], 121020969 [H3], 121020992 [H3], 121024139 [H3], 121025029 [H3]).
- Dopamine activates DRD2 and DRD1.
- DRD2 activates GNAI2 group (GNAI2, GNAI3, GNAI1, GNAO1, GNB1, GNB2, GNB3, GNB4, GNB5, GNG2, GNG3, GNG4, GNG5, GNG7, GNG8, GNG10, GNG11, GNG14, GNG12, GNG13, GNGT1, GNGT2, 121035466 [GNG3]).
- GNAI2 group activates ADCY5.
- ADCY5 activates 3',5'-Cyclic AMP.
- 3',5'-Cyclic AMP activates PRKACA/PRKACB.
- PRKACA/PRKACB activates CREB1 group (CREB1, ATF2, ATF4, CREB3L4, CREB3L3, CREB3L2, CREB3, CREB3L1, CREB5, ATF6B) by phosphorylation.
- CREB1 group induces expression of CRH, NPY and BDNF.
- BDNF activates NTRK2.
- DRD1 activates 121019943 [GNAS]/121019944 [GNAS].
- 121019943 [GNAS]/121019944 [GNAS] activates ADCY5.
- Ethanol inhibits SLC29A2/SLC29A1/SLC29A3.
- Adenosine activates ADORA2A/ADORA2B.
- ADORA2A/ADORA2B activates 121019943 [GNAS]/121019944 [GNAS].
- SOS2/SOS1 activates HRAS/KRAS/NRAS.
- HRAS/KRAS/NRAS activates ARAF/BRAF/RAF1.
- ARAF/BRAF/RAF1 activates MAP2K1 by phosphorylation.
- MAP2K1 activates MAPK3/MAPK1 by phosphorylation.
- MAPK3/MAPK1 indirectly induces expression of PDYN.
- CALM2 group (CALM2, CALM3, CALML6, CALM1, CALML4, 121014870 [CALM], 121014873 [CALM]) activates CAMKK1/CAMKK2 and HRAS/KRAS/NRAS.
- MAPK3/MAPK1 indirectly activates CREB1 group.
- CREB1 group induces expression of FOSB.
- CAMKK1/CAMKK2 activates CAMK4.
- CAMK4 activates CREB1 group by phosphorylation.
- PKIA inhibits PRKACA/PRKACB.
- PRKACA/PRKACB activates PPP1R1B and GRIN1 group by phosphorylation.
- PPP1R1B inhibits PPP1CC/PPP1CA/PPP1CB.
- PPP1CC/PPP1CA/PPP1CB inhibits GRIN1 group by dephosphorylation.

Genes
- MAOB (121026111): amine oxidase [flavin-containing] B [K00274; EC 1.4.3.4]
- MAOA (121026118): amine oxidase [flavin-containing] A isoform X1 [K00274; EC 1.4.3.4]
- TH (121023849): tyrosine 3-monooxygenase [K00501; EC 1.14.16.2]
- CAMKK1 (121017367): calcium/calmodulin-dependent protein kinase kinase 1 [K00908; EC 2.7.11.17]
- DDC (121017001): aromatic-L-amino-acid decarboxylase isoform X1 [K01593; EC 4.1.1.28, 4.1.1.105]
- 121014870: calmodulin-like protein 3 [K02183]
- 121014873: calmodulin-like [K02183]
- CALM2 (121016318): calmodulin-2 [K02183]
- CALM3 (121018659): calmodulin-3 isoform X1 [K02183]
- CALML6 (121019338): calmodulin-like protein 6 [K02183]
- CALM1 (121032181): calmodulin-1 [K02183]
- CALML4 (121041895): LOW QUALITY PROTEIN: calmodulin-like protein 4 [K02183]
- HRAS (121022826): GTPase HRas isoform X1 [K02833]
- SOS2 (121031737): son of sevenless homolog 2 isoform X1 [K03099]
- SOS1 (121044367): son of sevenless homolog 1 isoform X1 [K03099]
- DRD1 (121011250): D(1A) dopamine receptor isoform X1 [K04144]
- DRD2 (121035401): D(2) dopamine receptor isoform X1 [K04145]
- ADORA2A (121010149): adenosine receptor A2a isoform X1 [K04266]
- ADORA2B (121015846): adenosine receptor A2b [K04267]
- PRKACA (121014090): LOW QUALITY PROTEIN: cAMP-dependent protein kinase catalytic subunit alpha [K04345; EC 2.7.11.11]
- PRKACB (121027378): cAMP-dependent protein kinase catalytic subunit beta isoform X1 [K04345; EC 2.7.11.11]
- GNG14 (121014032): putative guanine nucleotide-binding protein G(I)/G(S)/G(O) subunit gamma-14 isoform X1 [K04347]
- GNG12 (121027288): guanine nucleotide-binding protein G(I)/G(S)/G(O) subunit gamma-12 [K04347]
- BDNF (121043625): LOW QUALITY PROTEIN: brain-derived neurotrophic factor [K04355]
- NTRK2 (121014214): BDNF/NT-3 growth factors receptor isoform X1 [K04360; EC 2.7.10.1]
- GRB2 (121017912): growth factor receptor-bound protein 2 [K04364]
- BRAF (121028241): serine/threonine-protein kinase B-raf isoform X1 [K04365; EC 2.7.11.1]
- RAF1 (121041241): RAF proto-oncogene serine/threonine-protein kinase isoform X1 [K04366; EC 2.7.11.1]
- MAP2K1 (121041863): dual specificity mitogen-activated protein kinase kinase 1 isoform X1 [K04368; EC 2.7.12.2]
- MAPK3 (121022226): mitogen-activated protein kinase 3 [K04371; EC 2.7.11.24]
- MAPK1 (121023018): mitogen-activated protein kinase 1 [K04371; EC 2.7.11.24]
- ATF4 (121040318): cyclic AMP-dependent transcription factor ATF-4 [K04374]
- ATF2 (121030728): cyclic AMP-dependent transcription factor ATF-2 isoform X1 [K04450]
- GNAO1 (121045329): guanine nucleotide-binding protein G(o) subunit alpha [K04534]
- GNB1 (121019302): guanine nucleotide-binding protein G(I)/G(S)/G(T) subunit beta-1 [K04536]
- GNB2 (121017640): guanine nucleotide-binding protein G(I)/G(S)/G(T) subunit beta-2 [K04537]
- GNB4 (121034022): guanine nucleotide-binding protein subunit beta-4 [K04538]
- GNB5 (121041716): guanine nucleotide-binding protein subunit beta-5 isoform X1 [K04539]
- GNG3 (121023990): guanine nucleotide-binding protein G(I)/G(S)/G(O) subunit gamma-3 [K04540]
- 121035466: guanine nucleotide-binding protein G(I)/G(S)/G(O) subunit gamma-3 [K04540]
- GNG4 (121023145): guanine nucleotide-binding protein G(I)/G(S)/G(O) subunit gamma-4 isoform X1 [K04541]
- GNG5 (121027385): guanine nucleotide-binding protein G(I)/G(S)/G(O) subunit gamma-5 [K04542]
- GNG7 (121021435): guanine nucleotide-binding protein G(I)/G(S)/G(O) subunit gamma-7 [K04543]
- GNG8 (121018664): guanine nucleotide-binding protein G(I)/G(S)/G(O) subunit gamma-8 isoform X1 [K04544]
- GNG10 (121034834): guanine nucleotide-binding protein G(I)/G(S)/G(O) subunit gamma-10 [K04545]
- GNG11 (121028732): guanine nucleotide-binding protein G(I)/G(S)/G(O) subunit gamma-11 [K04546]
- GNG13 (121019755): guanine nucleotide-binding protein G(I)/G(S)/G(O) subunit gamma-13 [K04547]
- GNGT1 (121028731): guanine nucleotide-binding protein G(T) subunit gamma-T1 [K04548]
- GNGT2 (121044824): guanine nucleotide-binding protein G(I)/G(S)/G(O) subunit gamma-T2 [K04549]
- GNAI2 (121011233): guanine nucleotide-binding protein G(i) subunit alpha-2 [K04630]
- GNAI3 (121027636): guanine nucleotide-binding protein G(i) subunit alpha-3 [K04630]
- GNAI1 (121028803): guanine nucleotide-binding protein G(i) subunit alpha-1 [K04630]
- 121019943: guanine nucleotide-binding protein G(s) subunit alpha isoform X1 [K04632]
- 121019944: neuroendocrine secretory protein 55 [K04632]
- GRIN1 (121020230): glutamate receptor ionotropic, NMDA 1 isoform X1 [K05208]
- GRIN2A (121019534): glutamate receptor ionotropic, NMDA 2A [K05209]
- GRIN2B (121038896): glutamate receptor ionotropic, NMDA 2B [K05210]
- GRIN2C (121017884): glutamate receptor ionotropic, NMDA 2C isoform X1 [K05211]
- GRIN2D (121018883): glutamate receptor ionotropic, NMDA 2D [K05212]
- GRIN3A (121034768): glutamate receptor ionotropic, NMDA 3A isoform X1 [K05213]
- GRIN3B (121021379): glutamate receptor ionotropic, NMDA 3B [K05214]
- NPY (121028615): pro-neuropeptide Y [K05232]
- CRH (121038177): corticoliberin [K05256]
- CAMK4 (121012085): calcium/calmodulin-dependent protein kinase type IV isoform X1 [K05869; EC 2.7.11.17]
- CREB1 (121030974): cyclic AMP-responsive element-binding protein 1 isoform X1 [K05870]
- HDAC1 (121025405): histone deacetylase 1 isoform X1 [K06067; EC 3.5.1.98]
- HDAC2 (121029931): histone deacetylase 2 isoform X1 [K06067; EC 3.5.1.98]
- PPP1CC (121010340): serine/threonine-protein phosphatase PP1-gamma catalytic subunit [K06269; EC 3.1.3.16]
- PPP1CA (121023688): serine/threonine-protein phosphatase PP1-alpha catalytic subunit [K06269; EC 3.1.3.16]
- PPP1CB (121044291): serine/threonine-protein phosphatase PP1-beta catalytic subunit [K06269; EC 3.1.3.16]
- SHC1 (121015654): SHC-transforming protein 1 isoform X1 [K06279]
- CAMKK2 (121010458): calcium/calmodulin-dependent protein kinase kinase 2 isoform X1 [K07359; EC 2.7.11.17]
- GNB3 (121021966): guanine nucleotide-binding protein G(I)/G(S)/G(T) subunit beta-3 [K07825]
- GNG2 (121031761): guanine nucleotide-binding protein G(I)/G(S)/G(O) subunit gamma-2 [K07826]
- KRAS (121038809): GTPase KRas isoform X1 [K07827]
- NRAS (121027738): GTPase NRas [K07828]
- ADCY5 (121036524): adenylate cyclase type 5 [K08045; EC 4.6.1.1]
- SLC18A2 (121037280): synaptic vesicular amine transporter [K08155]
- SLC18A1 (121039995): chromaffin granule amine transporter isoform X1 [K08155]
- ARAF (121026094): serine/threonine-protein kinase A-Raf [K08845; EC 2.7.11.1]
- FOSB (121018620): protein fosB isoform X1 [K09029]
- CREB5 (121028557): cyclic AMP-responsive element-binding protein 5 isoform X1 [K09047]
- CREB3L4 (121015682): cyclic AMP-responsive element-binding protein 3-like protein 4 isoform X1 [K09048]
- CREB3L3 (121021362): cyclic AMP-responsive element-binding protein 3-like protein 3 isoform X1 [K09048]
- CREB3L2 (121028276): cyclic AMP-responsive element-binding protein 3-like protein 2 isoform X1 [K09048]
- CREB3 (121034643): cyclic AMP-responsive element-binding protein 3 [K09048]
- CREB3L1 (121043476): cyclic AMP-responsive element-binding protein 3-like protein 1 [K09048]
- ATF6B (121022388): cyclic AMP-dependent transcription factor ATF-6 beta isoform X1 [K09049]
- MACROH2A1 (121010726): core histone macro-H2A.1 isoform X1 [K11251]
- H2AC25 (121016698): histone H2A type 3 [K11251]
- H2AZ2 (121016962): histone H2A.V isoform X1 [K11251]
- 121020327: histone H2A type 1-C [K11251]
- 121020363: histone H2A type 1-B [K11251]
- 121020364: histone H2A type 1-E-like [K11251]
- 121020365: histone H2A type 1-E-like [K11251]
- 121020369: histone H2A type 1-E-like [K11251]
- 121020437: histone H2A type 1-H-like [K11251]
- 121020516: histone H2A-IV-like [K11251]
- 121021016: histone H2A type 2-C [K11251]
- 121021019: histone H2A type 2-B [K11251]
- 121024218: histone H2A type 1-E [K11251]
- 121024735: histone H2A-Bbd type 1-like [K11251]
- 121025143: translation initiation factor IF-2-like [K11251]
- H2AZ1 (121031997): histone H2A.Z [K11251]
- H2AX (121035502): histone H2AX [K11251]
- MACROH2A2 (121036734): core histone macro-H2A.2 [K11251]
- 121037735: histone H2A.V-like [K11251]
- H2AJ (121038885): histone H2A.J [K11251]
- 121016699: histone H2B type 3-B [K11252]
- 121020328: histone H2B type 1-A [K11252]
- 121020329: histone H2B type 1-C/E/F/G/I [K11252]
- 121020330: histone H2B type 1-C/E/F/G/I [K11252]
- 121020331: histone H2B type 1-A-like [K11252]
- 121020367: histone H2B type 1-C/E/F/G/I [K11252]
- 121020368: histone H2B type 1-K [K11252]
- 121020970: histone H2B type 2-F [K11252]
- 121021020: histone H2B type 2-E [K11252]
- H2BK1 (121022978): histone H2B type 2-E1 [K11252]
- 121041458: histone H2B subacrosomal variant-like [K11252]
- H3-3A (121015155): histone H3.3A [K11253]
- H3-4 (121016623): LOW QUALITY PROTEIN: histone H3.3 [K11253]
- H3-3B (121017930): histone H3.3A [K11253]
- 121020334: histone H3.1-like [K11253]
- H3C10 (121020361): histone H3.1 [K11253]
- 121020362: histone H3.1 [K11253]
- 121020436: uncharacterized protein LOC121020436 [K11253]
- 121020969: histone H3 [K11253]
- 121020992: histone H4-like [K11253]
- 121024139: histone H3.1 [K11253]
- 121025029: histone H3-like [K11253]
- 121020332: histone H4 [K11254]
- 121024383: histone H4 [K11254]
- HAT1 (121030694): histone acetyltransferase 1 [K11303; EC 2.3.1.48]
- HDAC3 (121016693): histone deacetylase 3 [K11404; EC 3.5.1.98]
- HDAC8 (121025276): histone deacetylase 8 [K11405; EC 3.5.1.98]
- HDAC4 (121014346): histone deacetylase 4 isoform X1 [K11406; EC 3.5.1.98]
- HDAC5 (121045082): histone deacetylase 5 isoform X1 [K11406; EC 3.5.1.98]
- HDAC6 (121026129): histone deacetylase 6 isoform X1 [K11407; EC 3.5.1.98]
- HDAC7 (121038666): histone deacetylase 7 [K11408; EC 3.5.1.98]
- HDAC9 (121028654): histone deacetylase 9 [K11409; EC 3.5.1.98]
- HDAC11 (121041202): histone deacetylase 11 [K11418; EC 3.5.1.98]
- SLC29A2 (121023889): equilibrative nucleoside transporter 2 [K15014]
- SLC29A1 (121029512): equilibrative nucleoside transporter 1 isoform X1 [K15014]
- SLC29A3 (121036753): equilibrative nucleoside transporter 3 isoform X1 [K15014]
- PPP1R1B (121044909): protein phosphatase 1 regulatory subunit 1B isoform X1 [K15494]
- PDYN (121012397): proenkephalin-B [K15840]
- PKIA (121038091): cAMP-dependent protein kinase inhibitor alpha [K15985]
- SHC2 (121021890): SHC-transforming protein 2 [K17447]
- SHC3 (121013551): SHC-transforming protein 3 [K17448]
- SHC4 (121041673): SHC-transforming protein 4 [K17449]
- HDAC10 (121040118): histone deacetylase 10 [K18671; EC 3.5.1.98]

The pathway described above: Alcoholism - Herpailurus yagouaroundi (jaguarundi)
KEGG pathway pyu05034
Class: Human Diseases > Substance dependence
